L-arginine biosynthesis in Drosophila ananassae

Class: Amino-acid biosynthesis. Proteins placed by automatic annotation (unreviewed entries).

Sub-pathway: L-arginine from L-ornithine and carbamoyl phosphate
Step 2 of 3: argininosuccinate synthase (EC 6.3.4.5). Genes: Dana\GF16645 (GF16645, B3M0W9)
  L-citrulline + L-aspartate + ATP = 2-(N(omega)-L-arginino)succinate + AMP + diphosphate + H(+) [RHEA:10932]
